Pathway: Apoptosis - fly - Bombus vosnesenskii (yellow-faced bumblebee)
KEGG pathway bvk04214
Organism: Bombus vosnesenskii (yellow-faced bumblebee) (Eukaryotes > Animals > Insects > Hymenoptera)
Genes are placed on KEGG's reference pathway by orthology. The organism may not use every step.
Class: Cellular Processes > Cell growth and death

Interactions and regulation (reference wiring, genes placed by orthology)
* Key: -> activation, -| inhibition, => induced expression, =| repressed expression, --- binding, -+- dissociation, ..> indirect effect, -/- lost interaction, ... state change.
* Ecr => Dronc; Eip74EF; br; Eip93F
* Eip93F => Dark; Dronc; 117232171 [CASP7]/117232191 [CASP7]/117232386 [CASP7]
* br => Dronc; 117232171 [CASP7]/117232191 [CASP7]/117232386 [CASP7]
* Eip74EF => 117232171 [CASP7]/117232191 [CASP7]/117232386 [CASP7]
* 117237477 [BUFFY] -| Drp1
* 117237477 [BUFFY] -| Dark (indirect effect)
* Dark -> Dronc
* Dronc -> 117232171 [CASP7]/117232191 [CASP7]/117232386 [CASP7]
* 117232171 [CASP7]/117232191 [CASP7]/117232386 [CASP7] -| bic; 117232242 [LMNB]; eIF5; Parp1
* PEK -> crc
* Dredd -> 117232171 [CASP7]/117232191 [CASP7]/117232386 [CASP7]
* Egfr -> Ras85D
* Ras85D -> Raf
* Raf -> rl
* Traf4 -> Ask1
* Ask1 -> bsk (indirect effect)
* bsk -> Jra; kay (phosphorylation)
* kay => 117230975 [DUSP10]
* 117230975 [DUSP10] -| bsk
* Jra => 117230975 [DUSP10]
* egr -> wgn
* wgn -> 117238330 [TRAF6]
* 117238330 [TRAF6] -> the complex of Tab2 + 117232651 [MAP3K7]
* 117232651 [MAP3K7] -> 117231547 [MAP2K7] (phosphorylation)
* 117231547 [MAP2K7] -> bsk (phosphorylation)

Genes
* Ecr (117242473): ecdysone receptor isoform X1 [K14034]
* Dronc (117233607): caspase-6 [K20009; EC 3.4.22.-]
* Eip74EF (117237274): ecdysone-induced protein 74EF isoform X1 [K09428]
* br (117237978): broad-complex core protein isoforms 1/2/3/4/5-like isoform X1 [K02174]
* Eip93F (117230847): mushroom body large-type Kenyon cell-specific protein 1 isoform X1 [K20015]
* 117232171: caspase-like [K04397; EC 3.4.22.60]
* 117232191: caspase-1-like [K04397; EC 3.4.22.60]
* 117232386: caspase-1-like [K04397; EC 3.4.22.60]
* Dark (117234816): apoptotic protease-activating factor 1 isoform X1 [K02084]
* 117237477: uncharacterized protein LOC117237477 isoform X1 [K20017]
* Drp1 (117237938): dynamin-1-like protein [K17065; EC 3.6.5.5]
* Marf (117237417): transmembrane GTPase Marf isoform X1 [K06030; EC 3.6.5.-]
* 117239665: cytochrome c-1-like [K08738]
* CytC (117239742): cytochrome c [K08738]
* Tspo (117239537): translocator protein [K05770]
* AIF (117234260): apoptosis-inducing factor 1, mitochondrial [K04727; EC 1.-.-.-]
* Miro (117237339): mitochondrial Rho GTPase isoform X1 [K07870; EC 3.6.5.-]
* Bruce (117238799): baculoviral IAP repeat-containing protein 6 isoform X1 [K10586; EC 2.3.2.23]
* PEK (117233925): eukaryotic translation initiation factor 2-alpha kinase [K08860; EC 2.7.11.1]
* crc (117243648): activating transcription factor of chaperone isoform X1 [K04374]
* HtrA2 (117240222): serine protease HTRA2, mitochondrial [K08669; EC 3.4.21.108]
* Dredd (117233219): caspase-8-like [K04398; EC 3.4.22.61]
* bic (117241928): transcription factor BTF3 homolog 4-like [K01527]
* eIF5 (117234092): eukaryotic translation initiation factor 5 [K03262]
* 117232242: lamin Dm0-like isoform X1 [K07611]
* Parp1 (117235235): poly [ADP-ribose] polymerase isoform X1 [K24070; EC 2.4.2.30]
* Egfr (117233351): epidermal growth factor receptor isoform X1 [K04361; EC 2.7.10.1]
* Ras85D (117237705): ras-like protein 1 [K07827]
* Raf (117243363): raf homolog serine/threonine-protein kinase Raf [K04365; EC 2.7.11.1]
* rl (117235423): mitogen-activated protein kinase 1 [K04371; EC 2.7.11.24]
* hpo (117232129): serine/threonine-protein kinase 3 isoform X1 [K04412]
* 117231064: scaffold protein salvador-like isoform X1 [K16686]
* wts (117232065): serine/threonine-protein kinase Warts [K08791; EC 2.7.11.1]
* Traf4 (117235334): TNF receptor-associated factor 4 isoform X1 [K09848]
* Ask1 (117240271): mitogen-activated protein kinase kinase kinase 15 isoform X1 [K04426; EC 2.7.11.25]
* egr (117231179): protein eiger isoform X1 [K16678]
* wgn (117239045): tumor necrosis factor receptor superfamily member wengen [K16679]
* 117238330: TNF receptor-associated factor 6-like [K03175; EC 2.3.2.27]
* 117232651: mitogen-activated protein kinase kinase kinase 7-like [K04427; EC 2.7.11.25]
* Tab2 (117233585): TGF-beta-activated kinase 1 and MAP3K7-binding protein 2 isoform X1 [K04404]
* 117231547: dual specificity mitogen-activated protein kinase kinase hemipterous-like [K04431; EC 2.7.12.2]
* bsk (117237534): stress-activated protein kinase JNK isoform X1 [K04440; EC 2.7.11.24]
* Jra (117234017): transcription factor AP-1 [K04448]
* kay (117237193): transcription factor kayak [K09031]
* 117230975: dual specificity protein phosphatase 10 isoform X1 [K20216; EC 3.1.3.16, 3.1.3.48]
* tefu (117237134): serine-protein kinase ATM isoform X1 [K04728; EC 2.7.11.1]
* 117243061: serine/threonine-protein kinase atr [K06640; EC 2.7.11.1]
